Biosynthesis of unsaturated fatty acids - Corynebacterium matruchotii
KEGG pathway cmat01040
Organism: Corynebacterium matruchotii (Prokaryotes > Bacteria > Actinomycetota > Corynebacterium)
Derived from the reference map by orthology, which does not show that the pathway is active here.
Only part of this genome's gene assignments is listed here.
Class: Metabolism > Lipid metabolism

## Reactions
Palmitoyl-CoA => Hexadecanoic acid. Palmitoyl-CoA + H2O <=> CoA + Hexadecanoic acid (R01274, EC 3.1.2.20). Catalysed by acyl-CoA thioesterase II: HBA49_00985.
